RNA processing > RNA surveillance > exosome complex > associated co-factor activities > exoribonuclease (RRP6L)
Solanum tuberosum, MapMan bin assignment (PLAZA 5.0)

Identifier: 16.4.1.2.1
Parent bin: RNA processing > RNA surveillance > exosome complex > associated co-factor activities

Genes assigned to this bin (1):
- LOC102603216 (protein RRP6-like 2)
